A KEGG organism pathway
Organism: Streptomyces chromofuscus (Prokaryotes > Bacteria > Actinomycetota > Streptomyces)
The steps and any description are KEGG's general ones. This genome's genes are matched to them by orthology.
Only part of this genome's gene assignments is listed here.

Reaction sequence 1:
1. L-Aspartate => 4-Phospho-L-aspartate. ATP + L-Aspartate <=> ADP + 4-Phospho-L-aspartate (R00480, EC 2.7.2.4). Catalysed by aspartate kinase: IPT68_19685.
2. 4-Phospho-L-aspartate => L-Aspartate 4-semialdehyde. L-Aspartate 4-semialdehyde + Orthophosphate + NADP+ <=> 4-Phospho-L-aspartate + NADPH + H+ (R02291, EC 1.2.1.11). Catalysed by aspartate-semialdehyde dehydrogenase: IPT68_12895, IPT68_19690.
3. L-Aspartate 4-semialdehyde <=> L-Homoserine. L-Homoserine + NAD+ <=> L-Aspartate 4-semialdehyde + NADH + H+ (R01773, EC 1.1.1.3). Catalysed by homoserine dehydrogenase: IPT68_25380. Alternatively: L-Homoserine + NADP+ <=> L-Aspartate 4-semialdehyde + NADPH + H+ (R01775, EC 1.1.1.3). Catalysed by homoserine dehydrogenase: IPT68_25380.
4. L-Homoserine => O-Phospho-L-homoserine. ATP + L-Homoserine <=> ADP + O-Phospho-L-homoserine (R01771, EC 2.7.1.39). Catalysed by homoserine kinase: IPT68_25390.
5. O-Phospho-L-homoserine => L-Threonine. O-Phospho-L-homoserine + H2O <=> L-Threonine + Orthophosphate (R01466, EC 4.2.3.1). Catalysed by threonine synthase: IPT68_16525, IPT68_25385.

Reaction sequence 2:
1. L-Aspartate => 4-Phospho-L-aspartate. Reaction R00480 (IPT68_19685), as in step 1 of reaction sequence 1.
2. 4-Phospho-L-aspartate => L-Aspartate 4-semialdehyde. Reaction R02291 (IPT68_12895, IPT68_19690), as in step 2 of reaction sequence 1.
3. L-Aspartate 4-semialdehyde => L-2,4-Diaminobutanoate. L-Glutamate + L-Aspartate 4-semialdehyde <=> 2-Oxoglutarate + L-2,4-Diaminobutanoate (R06977, EC 2.6.1.76). Catalysed by diaminobutyrate-2-oxoglutarate transaminase: ectB (IPT68_08630), IPT68_27500.
4. L-2,4-Diaminobutanoate => N(gamma)-Acetyldiaminobutyrate. L-2,4-Diaminobutanoate + Acetyl-CoA <=> N(gamma)-Acetyldiaminobutyrate + CoA (R06978, EC 2.3.1.178). Catalysed by L-2,4-diaminobutyric acid acetyltransferase: ectA (IPT68_08625).
5. N(gamma)-Acetyldiaminobutyrate => Ectoine. N(gamma)-Acetyldiaminobutyrate <=> H2O + Ectoine (R06979, EC 4.2.1.108). Catalysed by L-ectoine synthase: IPT68_08635.

Reaction sequence 3:
1. 3-Phospho-D-glycerate <=> 3-Phosphonooxypyruvate. 3-Phospho-D-glycerate + NAD+ <=> 3-Phosphonooxypyruvate + NADH + H+ (R01513, EC 1.1.1.95). Catalysed by D-3-phosphoglycerate dehydrogenase / 2-oxoglutarate reductase: IPT68_10960, IPT68_26155.
2. 3-Phosphonooxypyruvate <=> O-Phospho-L-serine. O-Phospho-L-serine + 2-Oxoglutarate <=> 3-Phosphonooxypyruvate + L-Glutamate (R04173, EC 2.6.1.52). Catalysed by phosphoserine aminotransferase: serC (IPT68_16285).
3. O-Phospho-L-serine => L-Serine. O-Phospho-L-serine + H2O <=> L-Serine + Orthophosphate (R00582, EC 3.1.3.3). Catalysed by phosphoserine phosphatase: serB (IPT68_08245), IPT68_18215.

Reaction sequence 4:
1. Glycine + Lipoylprotein <=> [Protein]-S8-aminomethyldihydrolipoyllysine + CO2 (R03425, EC 1.4.4.2). Catalysed by glycine cleavage system P protein (glycine dehydrogenase): gcvP (IPT68_05945).
2. [Protein]-S8-aminomethyldihydrolipoyllysine + Tetrahydrofolate <=> Dihydrolipoylprotein + 5,10-Methylenetetrahydrofolate + Ammonia (R04125, EC 2.1.2.10). Catalysed by glycine cleavage system T protein (aminomethyltransferase): gcvT (IPT68_25950).
3. Dihydrolipoylprotein => Lipoylprotein. Dihydrolipoylprotein + NAD+ <=> Lipoylprotein + NADH + H+ (R03815, EC 1.8.1.4). Catalysed by dihydrolipoyl dehydrogenase: lpdA (IPT68_10270), lpdA (IPT68_30195).
4. From the substrate of step 2: Glycine + Tetrahydrofolate => Ammonia + 5,10-Methylenetetrahydrofolate. Glycine + Tetrahydrofolate + NAD+ <=> 5,10-Methylenetetrahydrofolate + Ammonia + CO2 + NADH + H+ (R01221, EC 1.4.1.27). Catalysed by glycine cleavage system P protein (glycine dehydrogenase): gcvP; dihydrolipoyl dehydrogenase: lpdA; glycine cleavage system T protein (aminomethyltransferase): gcvT; glycine cleavage system H protein: gcvH (IPT68_25945).

Reaction sequence 5:
1. L-Serine + L-Homocysteine => L-Cystathionine. L-Serine + L-Homocysteine <=> L-Cystathionine + H2O (R01290, EC 4.2.1.22). Catalysed by cystathionine beta-synthase: IPT68_14930.
2. L-Cystathionine <=> L-Cysteine. L-Cystathionine + H2O <=> L-Cysteine + Ammonia + 2-Oxobutanoate (R01001, EC 4.4.1.1). Catalysed by cystathionine gamma-lyase: IPT68_18195.

Further reactions:
- Glycine <=> L-Serine. 5,10-Methylenetetrahydrofolate + Glycine + H2O <=> Tetrahydrofolate + L-Serine (R00945, EC 2.1.2.1). Catalysed by glycine hydroxymethyltransferase: IPT68_22145, IPT68_25435, IPT68_25940.
- L-Serine => Pyruvate. L-Serine <=> Pyruvate + Ammonia (R00220, EC 4.3.1.17, 4.3.1.19). Catalysed by L-serine dehydratase: IPT68_25935; threonine dehydratase: IPT68_22880.
- Betaine aldehyde => Betaine. Betaine aldehyde + NAD+ + H2O <=> Betaine + NADH + 2 H+ (R02565, EC 1.2.1.8). Catalysed by betaine-aldehyde dehydrogenase: IPT68_22095, IPT68_26810, IPT68_26855.
- Betaine aldehyde => Betaine. Betaine aldehyde + NADP+ + H2O <=> Betaine + NADPH + 2 H+ (R02566, EC 1.2.1.8). Catalysed by betaine-aldehyde dehydrogenase: IPT68_22095, IPT68_26810, IPT68_26855.
- L-2,4-Diaminobutanoate => 1,3-Diaminopropane. L-2,4-Diaminobutanoate <=> 1,3-Diaminopropane + CO2 (R07650, EC 4.1.1.86). Catalysed by L-2,4-diaminobutyrate decarboxylase: IPT68_09425, desA (IPT68_13600).
- Ectoine => 5-Hydroxyectoine. Ectoine + 2-Oxoglutarate + Oxygen <=> 5-Hydroxyectoine + Succinate + CO2 (R08050, EC 1.14.11.55). Catalysed by ectoine hydroxylase: thpD (IPT68_08640).
- L-Threonine <=> Glycine. L-Threonine <=> Glycine + Acetaldehyde (R00751, EC 4.1.2.48). Catalysed by threonine aldolase: IPT68_04585, ltaE (IPT68_31235).
- Glycine => Glyoxylate. Glycine + H2O + Oxygen <=> Glyoxylate + Ammonia + Hydrogen peroxide (R00366, EC 1.4.3.3). Catalysed by D-amino-acid oxidase: IPT68_31595.
- Glycine <=> L-2-Amino-3-oxobutanoic acid. Acetyl-CoA + Glycine <=> CoA + L-2-Amino-3-oxobutanoic acid (R00371, EC 2.3.1.29). Catalysed by glycine C-acetyltransferase: IPT68_31820.
- Aminoacetone => Methylglyoxal. Aminoacetone + H2O + Oxygen <=> Methylglyoxal + Ammonia + Hydrogen peroxide (R02529, EC 1.4.3.21). Catalysed by primary-amine oxidase: IPT68_28615.
- Glycine <=> L-Allothreonine. L-Allothreonine <=> Glycine + Acetaldehyde (R06171, EC 4.1.2.48). Catalysed by threonine aldolase: IPT68_04585, ltaE.
- L-Threonine => 2-Oxobutanoate. L-Threonine <=> 2-Oxobutanoate + Ammonia (R00996, EC 4.3.1.19). Catalysed by threonine dehydratase: IPT68_22880.
- L-Threonine => L-2-Amino-3-oxobutanoic acid. L-Threonine + NAD+ <=> L-2-Amino-3-oxobutanoic acid + NADH + H+ (R01465, EC 1.1.1.103). Catalysed by threonine 3-dehydrogenase: tdh (IPT68_31815).
- L-Serine => L-Cysteine. L-Serine + Hydrogen sulfide <=> L-Cysteine + H2O (R00891, EC 4.2.1.22). Catalysed by cystathionine beta-synthase: IPT68_14930.
- L-Serine => Phosphatidylserine. CDP-diacylglycerol + L-Serine <=> CMP + Phosphatidylserine (R01800, EC 2.7.8.8). Catalysed by CDP-diacylglycerol---serine O-phosphatidyltransferase: pssA (IPT68_30295).
- L-Serine => L-Tryptophan. L-Serine + Indoleglycerol phosphate <=> L-Tryptophan + D-Glyceraldehyde 3-phosphate + H2O (R02722, EC 4.2.1.20). Catalysed by tryptophan synthase alpha chain: IPT68_09520; tryptophan synthase beta chain: trpB (IPT68_09525).
- D-Glycerate => 2-Phospho-D-glycerate. D-Glycerate + ATP <=> 2-Phospho-D-glycerate + ADP (R08572, EC 2.7.1.165). Catalysed by glycerate 2-kinase: IPT68_30285.
- 2-Phospho-D-glycerate <=> 3-Phospho-D-glycerate (R01518, EC 5.4.2.11). Catalysed by 2,3-bisphosphoglycerate-dependent phosphoglycerate mutase: IPT68_16845.

The pathway described above: Glycine, serine and threonine metabolism - Streptomyces chromofuscus
KEGG pathway schf00260
Class: Metabolism > Amino acid metabolism

Modules complete in this genome:
- Serine biosynthesis, glycerate-3P => serine (M00020)
- Ectoine biosynthesis, aspartate => ectoine (M00033)
- Cysteine biosynthesis, homocysteine + serine => cysteine (M00338)
- Threonine biosynthesis, aspartate => homoserine => threonine (M00018)
- Glycine cleavage system (M00621)
